One subsystem of 272917.10 (emmamglass/ProbioticsAndWomensHealth), a genome-scale metabolic model of Planococcus chinensis: 13 reactions and 16 genes.
The model file names no subsystems; reactions are grouped by the subsystem or pathway that their identifiers have in BiGG, VMH, KEGG or MetaCyc, so a group may be only a fragment of its pathway.
The model names genes by KEGG entries, such as pgq:FK545_07940. These are probably homologs, not this organism's own genes.

1. Acetolactate Synthase, EC 2.2.1.6
   2 Pyruvate + H+ -> ALCTT + CO2  (cytosol)
   Genes: pgq:FK545_07940 or psyh:D0S48_10615 or play:DNR44_003055

2. 2,3-Dihydroxy-3-Methylbutanoate:Nadp+ Oxidoreductase (Isomerizing), EC 1.1.1.86
   NADPH + H+ + ALCTT <-> 2,3-Dihydroxy-isovalerate + NADP  (cytosol)
   Genes: pgq:FK545_07945

3. 2,3-Dihydroxy-3-methylbutanoate hydro-lyase, EC 4.2.1.9
   2,3-Dihydroxy-isovalerate -> H2O + 3-Methyl-2-oxobutanoate  (cytosol)
   Genes: pana:BBH88_16695

4. 3-CH3-2-OXOBUTANOATE-OH-CH3-XFER-RXN, EC 2.1.2.11
   H2O + 3-Methyl-2-oxobutanoate + 5-10-Methylenetetrahydrofolate <-> Tetrahydrofolate + 2-Dehydropantoate  (cytosol)
   Genes: pgq:FK545_06475

5. (R)-Pantoate:NADP+ 2-oxidoreductase, EC 1.1.1.169
   Pantoate + NADP <-> 2-Dehydropantoate + NADPH + H+  (cytosol)
   Genes: prt:AUC31_08435 or pgq:FK545_00625 or pgq:FK545_12090

6. ATP:pantothenate 4'-phosphotransferase, EC 2.7.1.33, 2.7.1.34
   Pantetheine + ATP <-> Phosphopantetheine + ADP + H+  (cytosol)
   Genes: pgq:FK545_07655 or pgq:FK545_08755

7. Pantetheine-Phosphate Adenylyltransferase, EC 2.7.7.3
   ATP + Phosphopantetheine -> PPi + Dephospho-CoA  (cytosol)
   Genes: pgq:FK545_00670

8. Dephospho-Coa Kinase, EC 2.7.1.24
   ATP + Dephospho-CoA -> ADP + CoA + H+  (cytosol)
   Genes: acry:AC20117_18105 or pana:BBH88_14295

9. ATP:pantothenate 4'-phosphotransferase, EC 2.7.1.33
   PAN + ATP <-> 4-phosphopantothenate + ADP + H+  (cytosol)
   Genes: pgq:FK545_07655 or pgq:FK545_08755

10. (R)-4'-Phosphopantothenate:L-Cysteine Ligase, EC 6.3.2.5
   4-phosphopantothenate + CTP + L-Cysteine -> PPi + CMP + 2 H+ + (R)-4'-Phosphopantothenoyl-L-cysteine  (cytosol)
   Genes: pln:Plano_1940

11. ATP:pantothenate 4'-phosphotransferase, EC 2.7.1.33
   N-Pantothenoylcysteine + ATP <-> (R)-4'-Phosphopantothenoyl-L-cysteine + ADP + H+  (cytosol)
   Genes: pgq:FK545_07655 or pgq:FK545_08755

12. N-[(R)-4'-Phosphopantothenoyl]-L-cysteine carboxy-lyase, EC 4.1.1.36
   (R)-4'-Phosphopantothenoyl-L-cysteine + H+ -> CO2 + Phosphopantetheine  (cytosol)
   Genes: pln:Plano_1940

13. CoA:apo-[acyl-carrier-protein] pantetheinephosphotransferase, EC 2.7.8.-, 2.7.8.7
   apo-ACP + CoA <-> Adenosine 3-5-bisphosphate + ACP  (cytosol)
   Genes: prt:AUC31_07505

Genes: pgq:FK545_07940, psyh:D0S48_10615, play:DNR44_003055, prt:AUC31_08435, pgq:FK545_00625, pgq:FK545_12090, acry:AC20117_18105, pana:BBH88_14295, pgq:FK545_07945, pgq:FK545_07655, pgq:FK545_08755, pgq:FK545_06475, pln:Plano_1940, pana:BBH88_16695, prt:AUC31_07505, pgq:FK545_00670

Subsystem: Pantothenate and CoA biosynthesis